ubiquinol-6 biosynthesis from 4-aminobenzoate (yeast) in Pelvetia canaliculata
Subsystem of phaeogem Pelvetia canaliculata, a genome-scale metabolic model of Pelvetia canaliculata. It holds 3 reactions and 5 genes.

reaction | equation | compartment | EC | gene rule | PMID
p-aminobenzoate:hexaprenyldiphosphate heaxaprenyltransferase | all-trans-hexaprenyl diphosphate + 4-aminobenzoate => diphosphate + 3-all trans-hexaprenyl-4-aminobenzoate | cytosol | - | (P_canaliculata_contig74454_21036_1 and P_canaliculata_contig239_11510_1) or (P_canaliculata_contig9773_23874_1) | -
3-demethylubiquinol-6 3-O-methyltransferase | S-adenosyl-L-methionine + 3-demethylubiquinol-6 => H+ + ubiquinol-6 + S-adenosyl-L-homocysteine | cytosol | - | P_canaliculata_contig61750_19473_1 | -
RXN3O-54 | 2-all trans-hexaprenyl-6-methoxyhydroquinone + S-adenosyl-L-methionine => H+ + 2-all-trans-hexaprenyl-6-methoxy-3-methyl-1,4-benzoquinol + S-adenosyl-L-homocysteine | cytosol | - | P_canaliculata_contig3843_15475_1 | -

Genes: P_canaliculata_contig74454_21036_1, P_canaliculata_contig239_11510_1, P_canaliculata_contig9773_23874_1, P_canaliculata_contig61750_19473_1, P_canaliculata_contig3843_15475_1